AGORA2 Brevibacterium linens BL2: Propanoate metabolism
Organism: Brevibacterium linens BL2
12 reactions and 29 genes.

reaction | equation | compartment | EC | gene rule | PMID
2-Hydroxybutyrate:NAD+ Oxidoreductase | 2-Hydroxybutyrate + NAD+ <-> 2-Oxobutanoate + H+ + NADH | cytosol | 1.1.1.27 | g.878.peg.1895 or g.878.peg.822 | -
Acetoacetyl Coenzyme A:Acetate Coa-Transferase | Acetoacetate + ATP + CoA -> Acetoacetyl-CoA + AMP + Diphosphate | cytosol | 6.2.1.16 | (g.878.peg.2684 or g.878.peg.2048 or g.878.peg.557) or (unknown gene and (g.878.peg.3807 or g.878.peg.1699 or g.878.peg.2430 or g.878.peg.557 or g.878.peg.1548 or g.878.peg.2379 or g.878.peg.1186 or g.878.peg.3279 or g.878.peg.1252 or g.878.peg.2395 or g.878.peg.3307 or g.878.peg.3092 or g.878.peg.2893)) | -
Acetate Coenzyme A Ligase (ADP-Forming) | ATP + CoA + Propionate -> ADP + phosphate + Propanoyl-CoA | cytosol | 6.2.1.13 | g.878.peg.3643 and (g.878.peg.2665 or g.878.peg.728 or g.878.peg.3643) | -
2-Methylcitrate Synthase | H2O + Oxaloacetate + Propanoyl-CoA -> 2-methylcitrate(3-) + CoA + H+ | cytosol | 2.3.3.5 | g.878.peg.730 or (g.878.peg.663 or g.878.peg.1515) | -
2-methylcitrate dehydratase | 2-methylcitrate(3-) -> (Z)-but-2-ene-1,2,3-tricarboxylate + H2O | cytosol | 4.2.1.79 | g.878.peg.116 | -
2-Methylisocitrate Dehydratase | (Z)-but-2-ene-1,2,3-tricarboxylate + H2O <-> (2S,3R)-3-hydroxybutane-1,2,3-tricarboxylate | cytosol | 4.2.1.99 | g.878.peg.2383 | -
methylisocitrate lyase | (2S,3R)-3-hydroxybutane-1,2,3-tricarboxylate <-> Pyruvate + Succinate | cytosol | 4.1.3.30 | g.878.peg.459 | -
Malonyl CoA pyruvate carboxytransferase | Malonyl-CoA + Pyruvate <-> Acetyl-CoA + Oxaloacetate | cytosol | - | g.878.peg.370 | -
S 2 Methyl 3 oxopropanoyl CoA pyruvate carboxyltransferase | (S)-methylmalonyl-CoA(5-) + Pyruvate <-> Oxaloacetate + Propanoyl-CoA | cytosol | - | g.878.peg.370 | -
Acetyl Coenzyme A Synthase (Propionate) | ATP + CoA + Propionate -> AMP + Propanoyl-CoA + Diphosphate | cytosol | 6.2.1.17 | g.878.peg.3643 | -
methylmalonyl-CoA epimerase | (R)-methylmalonyl-CoA(5-) <-> (S)-methylmalonyl-CoA(5-) | cytosol | 5.1.99.1 | g.878.peg.2899 | -
3-Oxopropanoate:NADP+ oxidoreductase (decarboxylating, CoA-acetylating) | CoA + 3-oxopropanoate + NADP+ <-> H+ + Malonyl-CoA + NADPH | cytosol | - | g.878.peg.909 | -